# Flagellar assembly - Gracilibacillus salitolerans
KEGG pathway grc02040
Organism: Gracilibacillus salitolerans (Prokaryotes > Bacteria > Bacilli > Gracilibacillus)
Genes are placed on KEGG's reference pathway by orthology. The organism may not use every step.
Class: Cellular Processes > Cell motility

Genes
  fliE (GI584_11040): flagellar hook-basal body complex protein FliE [K02408]
  fliF (GI584_11045): flagellar basal body M-ring protein FliF [K02409]
  fliG (GI584_11050): flagellar motor switch protein FliG [K02410]
  fliH (GI584_11055): flagellar assembly protein FliH [K02411]
  fliI (GI584_11060): flagellar protein export ATPase FliI [K02412; EC 7.4.2.8]
  fliJ (GI584_11065): flagellar export protein FliJ [K02413]
  GI584_11075: hypothetical protein [K02414]
  fliL (GI584_11100): flagellar basal body-associated protein FliL [K02415]
  fliM (GI584_11105): flagellar motor switch protein FliM [K02416]
  fliY (GI584_11110): flagellar motor switch phosphatase FliY [K02417]
  GI584_11120: hypothetical protein [K02418]
  fliP (GI584_11125): flagellar type III secretion system pore protein FliP [K02419]
  fliQ (GI584_11130): flagellar biosynthesis protein FliQ [K02420]
  fliR (GI584_11135): flagellar type III secretion system protein FliR [K02421]
  flhA (GI584_11145): flagellar biosynthesis protein FlhA [K02400]
  flhB (GI584_11140): flagellar biosynthesis protein FlhB [K02401]
  flgB (GI584_11030): flagellar basal body rod protein FlgB [K02387]
  flgC (GI584_11035): flagellar basal body rod protein FlgC [K02388]
  flgD (GI584_11080): flagellar hook assembly protein FlgD [K02389]
  flgG (GI584_11090): flagellar basal body rod protein FlgG [K02390]
  GI584_20760: flagellar hook-basal body complex protein [K02391]
  GI584_20755: flagellar hook-basal body complex protein [K02392]
  flgK (GI584_08445): flagellar hook-associated protein FlgK [K02396]
  flgL (GI584_08450): flagellar hook-associated protein FlgL [K02397]
  GI584_08470: flagellin [K02406]
  fliD (GI584_08620): flagellar filament capping protein FliD [K02407]
  fliS (GI584_08635): flagellar export chaperone FliS [K02422]
  GI584_08640: hypothetical protein [K02423]
  motP (GI584_15395): flagellar motor protein MotP [K02556]
  motB (GI584_15390): flagellar motor protein MotB [K02557]
  flgM (GI584_08435): flagellar biosynthesis anti-sigma factor FlgM [K02398]
  GI584_21925: transporter substrate-binding domain-containing protein [K02424]
  GI584_04775: transporter substrate-binding domain-containing protein [K02424]
  rpoD (GI584_13320): RNA polymerase sigma factor RpoD [K03086]
  GI584_11185: FliA/WhiG family RNA polymerase sigma factor [K02405]
